One subsystem of EMBL GEMs Azospirillum halopraeferens DSM 3675, a genome-scale metabolic model of Azospirillum halopraeferens DSM 3675: 9 reactions and 14 genes.
The model file names no subsystems; reactions are grouped by the subsystem or pathway that their identifiers have in BiGG, VMH, KEGG or MetaCyc, so a group may be only a fragment of its pathway.

1. Oxoglutarate dehydrogenase (dihydrolipoamide S-succinyltransferase), EC 2.3.1.61
   Coenzyme A + S Succinyldihydrolipoamide -> Succinyl-CoA + Dihydrolipoamide  (cytosol)
   Genes: WP_029007877.1

2. Succinyl-CoA synthetase (ADP-forming), EC 6.2.1.5
   ATP + Coenzyme A + Succinate <-> ADP + Phosphate + Succinyl-CoA  (cytosol)
   Genes: (WP_029007879.1 and WP_029007880.1) or (WP_029007880.1 and WP_029011387.1) or (WP_029011386.1 and WP_029011387.1)

3. Fumarase, EC 4.2.1.2
   Fumarate + H2O <-> L-Malate  (cytosol)
   Genes: WP_029007810.1 or WP_029008012.1

4. Malate dehydrogenase, EC 1.1.1.37
   L-Malate + Nicotinamide adenine dinucleotide <-> H+ + Nicotinamide adenine dinucleotide - reduced + Oxaloacetate  (cytosol)
   Genes: WP_029007881.1 or WP_029009697.1 or WP_029010352.1

5. Citrate synthase, EC 2.3.3.3
   Acetyl-CoA + H2O + Oxaloacetate -> Citrate + Coenzyme A + H+  (cytosol)
   Genes: WP_029007639.1

6. Aconitase, EC 4.2.1.3
   Citrate <-> Isocitrate  (cytosol)
   Genes: WP_029008590.1 or WP_029009361.1

7. Aconitase (half-reaction B, Isocitrate hydro-lyase), EC 4.2.1.3
   Cis-Aconitate + H2O <-> Isocitrate  (cytosol)
   Genes: WP_029008590.1 or WP_029009361.1

8. Isocitrate dehydrogenase (NADP), EC 1.1.1.42
   Isocitrate + Nicotinamide adenine dinucleotide phosphate <-> 2-Oxoglutarate + CO2 + Nicotinamide adenine dinucleotide phosphate - reduced  (cytosol)
   Genes: WP_029010193.1

9. Aconitase (half-reaction A, Citrate hydro-lyase), EC 4.2.1.3
   Citrate <-> Cis-Aconitate + H2O  (cytosol)
   Genes: WP_029008590.1 or WP_029009361.1

Genes: WP_029008590.1, WP_029009361.1, WP_029007877.1, WP_029007639.1, WP_029007810.1, WP_029008012.1, WP_029010193.1, WP_029007881.1, WP_029009697.1, WP_029010352.1, WP_029007879.1, WP_029007880.1, WP_029011387.1, WP_029011386.1

Subsystem: Citric Acid Cycle